# Lysine degradation - Legionella sainthelensi
KEGG pathway lsh00310
Organism: Legionella sainthelensi (Prokaryotes > Bacteria > other Gammaproteobacteria > Legionella)
The steps and any description are KEGG's general ones. This genome's genes are matched to them by orthology.
Class: Metabolism > Amino acid metabolism

[Reactions]
  5-Oxopentanoate <=> Glutarate. 5-Oxopentanoate + NAD+ + H2O <=> Glutarate + NADH + H+ (R02401, EC 1.2.1.20). Catalysed by succinate-semialdehyde dehydrogenase / glutarate-semialdehyde dehydrogenase: CAB17_13110.
  Glutaryl-CoA => Crotonoyl-CoA. Glutaryl-CoA + Electron-transferring flavoprotein <=> Crotonoyl-CoA + Reduced electron-transferring flavoprotein + CO2 (R02488, EC 1.3.8.6). Catalysed by glutaryl-CoA dehydrogenase: CAB17_07420.
  Crotonoyl-CoA => (S)-3-Hydroxybutanoyl-CoA. (S)-3-Hydroxybutanoyl-CoA <=> Crotonoyl-CoA + H2O (R03026, EC 4.2.1.17). Catalysed by 3-hydroxyacyl-CoA dehydrogenase / enoyl-CoA hydratase / 3-hydroxybutyryl-CoA epimerase: CAB17_13055.
  (S)-3-Hydroxybutanoyl-CoA <=> Acetoacetyl-CoA. (S)-3-Hydroxybutanoyl-CoA + NAD+ <=> Acetoacetyl-CoA + NADH + H+ (R01975, EC 1.1.1.35). Catalysed by 3-hydroxyacyl-CoA dehydrogenase / enoyl-CoA hydratase / 3-hydroxybutyryl-CoA epimerase: CAB17_13055.
  Acetoacetyl-CoA => Acetyl-CoA. 2 Acetyl-CoA <=> CoA + Acetoacetyl-CoA (R00238, EC 2.3.1.9). Catalysed by acetyl-CoA C-acetyltransferase: CAB17_09600, CAB17_13050.
  D-Lysine <=> 6-Amino-2-oxohexanoate (R13034). Catalysed by D-lysine oxidase: CAB17_02010.
  L-2-Aminoadipate 6-semialdehyde <=> L-2-Aminoadipate (R13037). Catalysed by L-aminoadipate-semialdehyde dehydrogenase: CAB17_16940.
  [Dihydrolipoyllysine-residue succinyltransferase] S-glutaryldihydrolipoyllysine => Glutaryl-CoA. Glutaryl-CoA + Enzyme N6-(dihydrolipoyl)lysine <=> CoA + [Dihydrolipoyllysine-residue succinyltransferase] S-glutaryldihydrolipoyllysine (R02571, EC 2.3.1.61). Catalysed by 2-oxoglutarate dehydrogenase E2 component (dihydrolipoamide succinyltransferase): odhB (CAB17_06100).
  Enzyme N6-(dihydrolipoyl)lysine => Enzyme N6-(lipoyl)lysine. Enzyme N6-(dihydrolipoyl)lysine + NAD+ <=> Enzyme N6-(lipoyl)lysine + NADH + H+ (R07618, EC 1.8.1.4). Catalysed by dihydrolipoyl dehydrogenase: lpdA (CAB17_13330).
  4-Trimethylammoniobutanal => 4-Trimethylammoniobutanoate. 4-Trimethylammoniobutanal + NAD+ + H2O <=> 4-Trimethylammoniobutanoate + NADH + H+ (R03283, EC 1.2.1.3). Catalysed by aldehyde dehydrogenase (NAD+): CAB17_17725.
